EMBL GEMs Novosphingobium lentum NBRC 107847: Cell Envelope Biosynthesis
Organism: Novosphingobium lentum NBRC 107847
123 reactions and 48 genes.
The model file names no subsystems; reactions are grouped by the subsystem or pathway that their identifiers have in BiGG, VMH, KEGG or MetaCyc, so a group may be only a fragment of its pathway.

1. 3-oxoacyl-[acyl-carrier-protein] reductase (n-C4:0), EC 1.1.1.100
   Acetoacetyl-ACP + H+ + NADPH ⇌ (3R)-3-Hydroxyacyl-[acyl-carrier protein] + NADP+  (cytosol)
   Genes: WP_068071704.1 or WP_068072551.1 or WP_068076259.1 or WP_084355870.1

2. 3-hydroxyacyl-[acyl-carrier-protein] dehydratase (n-C4:0), EC 4.2.1.58
   (3R)-3-Hydroxyacyl-[acyl-carrier protein] → But-2-enoyl-[acyl-carrier protein] + H2O  (cytosol)
   Genes: WP_068074919.1

3. Enoyl-[acyl-carrier-protein] reductase (NADH) (n-C4:0), EC 2.3.1.-
   But-2-enoyl-[acyl-carrier protein] + H+ + NADH → Butyryl-ACP (n-C4:0ACP) + NAD+  (cytosol)
   Genes: WP_068071173.1 or WP_068073412.1

4. 3-oxoacyl-[acyl-carrier-protein] synthase (n-C6:0), EC 2.3.1.86
   Butyryl-ACP (n-C4:0ACP) + H+ + Malonyl-[acyl-carrier protein] → 3-Oxohexanoyl-[acyl-carrier protein] + Acyl carrier protein + CO2  (cytosol)
   Genes: WP_068077052.1 or WP_068077794.1

5. 3-oxoacyl-[acyl-carrier-protein] reductase (n-C6:0), EC 2.3.1.86
   3-Oxohexanoyl-[acyl-carrier protein] + H+ + NADPH ⇌ (R)-3-Hydroxyhexanoyl-[acyl-carrier protein] + NADP+  (cytosol)
   Genes: WP_068071704.1 or WP_068072551.1 or WP_068076259.1 or WP_084355870.1

6. 3-hydroxyacyl-[acyl-carrier-protein] dehydratase (n-C6:0), EC 4.2.1.59
   (R)-3-Hydroxyhexanoyl-[acyl-carrier protein] → H2O + Trans-Hex-2-enoyl-[acyl-carrier protein]  (cytosol)
   Genes: WP_068074919.1

7. Enoyl-[acyl-carrier-protein] reductase (NADH) (n-C6:0), EC 2.3.1.-
   H+ + NADH + Trans-Hex-2-enoyl-[acyl-carrier protein] → Hexanoyl-ACP (n-C6:0ACP) + NAD+  (cytosol)
   Genes: WP_068071173.1 or WP_068073412.1

8. 3-oxoacyl-[acyl-carrier-protein] synthase (n-C8:0), EC 2.3.1.86
   H+ + Hexanoyl-ACP (n-C6:0ACP) + Malonyl-[acyl-carrier protein] → 3-Oxooctanoyl-[acyl-carrier protein] + Acyl carrier protein + CO2  (cytosol)
   Genes: WP_068077052.1 or WP_068077794.1

9. 3-oxoacyl-[acyl-carrier-protein] reductase (n-C8:0), EC 2.3.1.86
   3-Oxooctanoyl-[acyl-carrier protein] + H+ + NADPH ⇌ (R)-3-Hydroxyoctanoyl-[acyl-carrier protein] + NADP+  (cytosol)
   Genes: WP_068071704.1 or WP_068072551.1 or WP_068076259.1 or WP_084355870.1

10. 3-hydroxyacyl-[acyl-carrier-protein] dehydratase (n-C8:0), EC 4.2.1.59
   (R)-3-Hydroxyoctanoyl-[acyl-carrier protein] → H2O + Trans-Oct-2-enoyl-[acyl-carrier protein]  (cytosol)
   Genes: WP_068074919.1

11. Enoyl-[acyl-carrier-protein] reductase (NADH) (n-C8:0), EC 2.3.1.-
   H+ + NADH + Trans-Oct-2-enoyl-[acyl-carrier protein] → NAD+ + Octanoyl-ACP (n-C8:0ACP)  (cytosol)
   Genes: WP_068071173.1 or WP_068073412.1

12. 3-oxoacyl-[acyl-carrier-protein] synthase (n-C10:0), EC 2.3.1.86
   H+ + Malonyl-[acyl-carrier protein] + Octanoyl-ACP (n-C8:0ACP) → 3-Oxodecanoyl-[acyl-carrier protein] + Acyl carrier protein + CO2  (cytosol)
   Genes: WP_068077052.1 or WP_068077794.1

13. 3-oxoacyl-[acyl-carrier-protein] reductase (n-C10:0), EC 2.3.1.86
   3-Oxodecanoyl-[acyl-carrier protein] + H+ + NADPH ⇌ (R)-3-Hydroxydecanoyl-[acyl-carrier protein] + NADP+  (cytosol)
   Genes: WP_068071704.1 or WP_068072551.1 or WP_068076259.1 or WP_084355870.1

14. 3-hydroxyacyl-[acyl-carrier-protein] dehydratase (n-C10:0), EC 4.2.1.59
   (R)-3-Hydroxydecanoyl-[acyl-carrier protein] → H2O + Trans-Dec-2-enoyl-[acyl-carrier protein]  (cytosol)
   Genes: WP_068074919.1

15. Enoyl-[acyl-carrier-protein] reductase (NADH) (n-C10:0), EC 2.3.1.-
   H+ + NADH + Trans-Dec-2-enoyl-[acyl-carrier protein] → Decanoyl-ACP (n-C10:0ACP) + NAD+  (cytosol)
   Genes: WP_068071173.1 or WP_068073412.1

16. 3-oxoacyl-[acyl-carrier-protein] synthase (n-C12:0), EC 2.3.1.86
   Decanoyl-ACP (n-C10:0ACP) + H+ + Malonyl-[acyl-carrier protein] → 3-Oxododecanoyl-[acyl-carrier protein] + Acyl carrier protein + CO2  (cytosol)
   Genes: WP_068077052.1 or WP_068077794.1

17. 3-oxoacyl-[acyl-carrier-protein] reductase (n-C12:0), EC 2.3.1.86
   3-Oxododecanoyl-[acyl-carrier protein] + H+ + NADPH ⇌ (R)-3-Hydroxydodecanoyl-[acyl-carrier protein] + NADP+  (cytosol)
   Genes: WP_068071704.1 or WP_068072551.1 or WP_068076259.1 or WP_084355870.1

18. 3-hydroxyacyl-[acyl-carrier-protein] dehydratase (n-C12:0), EC 4.2.1.59
   (R)-3-Hydroxydodecanoyl-[acyl-carrier protein] → H2O + Trans-Dodec-2-enoyl-[acyl-carrier protein]  (cytosol)
   Genes: WP_068074919.1

19. Enoyl-[acyl-carrier-protein] reductase (NADH) (n-C12:0), EC 2.3.1.-
   H+ + NADH + Trans-Dodec-2-enoyl-[acyl-carrier protein] → Dodecanoyl-ACP (n-C12:0ACP) + NAD+  (cytosol)
   Genes: WP_068071173.1 or WP_068073412.1

20. 3-oxoacyl-[acyl-carrier-protein] synthase (n-C14:0), EC 2.3.1.86
   Dodecanoyl-ACP (n-C12:0ACP) + H+ + Malonyl-[acyl-carrier protein] → 3-Oxotetradecanoyl-[acyl-carrier protein] + Acyl carrier protein + CO2  (cytosol)
   Genes: WP_068077052.1 or WP_068077794.1

21. 3-oxoacyl-[acyl-carrier-protein] reductase (n-C14:0), EC 2.3.1.86
   3-Oxotetradecanoyl-[acyl-carrier protein] + H+ + NADPH ⇌ (R)-3-Hydroxytetradecanoyl-[acyl-carrier protein] + NADP+  (cytosol)
   Genes: WP_068071704.1 or WP_068072551.1 or WP_068076259.1 or WP_084355870.1

22. 3-hydroxyacyl-[acyl-carrier-protein] dehydratase (n-C14:0), EC 4.2.1.59
   (R)-3-Hydroxytetradecanoyl-[acyl-carrier protein] → H2O + Trans-Tetradec-2-enoyl-[acyl-carrier protein]  (cytosol)
   Genes: WP_068074919.1

23. Enoyl-[acyl-carrier-protein] reductase (NADH) (n-C14:0), EC 2.3.1.-
   H+ + NADH + Trans-Tetradec-2-enoyl-[acyl-carrier protein] → Myristoyl-ACP (n-C14:0ACP) + NAD+  (cytosol)
   Genes: WP_068071173.1 or WP_068073412.1

24. 3-oxoacyl-[acyl-carrier-protein] synthase (n-C16:0), EC 2.3.1.86
   H+ + Malonyl-[acyl-carrier protein] + Myristoyl-ACP (n-C14:0ACP) → 3-Oxohexadecanoyl-[acyl-carrier protein] + Acyl carrier protein + CO2  (cytosol)
   Genes: WP_068077052.1 or WP_068077794.1

25. 3-oxoacyl-[acyl-carrier-protein] reductase (n-C16:0), EC 2.3.1.86
   3-Oxohexadecanoyl-[acyl-carrier protein] + H+ + NADPH ⇌ R-3-hydroxypalmitoyl-[acyl-carrier protein] + NADP+  (cytosol)
   Genes: WP_068071704.1 or WP_068072551.1 or WP_068076259.1 or WP_084355870.1

26. 3-hydroxyacyl-[acyl-carrier-protein] dehydratase (n-C16:0), EC 4.2.1.59
   R-3-hydroxypalmitoyl-[acyl-carrier protein] → H2O + Trans-Hexadec-2-enoyl-[acyl-carrier protein]  (cytosol)
   Genes: WP_068074919.1

27. Enoyl-[acyl-carrier-protein] reductase (NADH) (n-C16:0), EC 1.3.1.9
   H+ + NADH + Trans-Hexadec-2-enoyl-[acyl-carrier protein] → NAD+ + Palmitoyl-ACP (n-C16:0ACP)  (cytosol)
   Genes: WP_068071173.1 or WP_068073412.1

28. 3-oxoacyl-[acyl-carrier-protein] synthase (n-C18:0), EC 2.3.1.41
   H+ + Malonyl-[acyl-carrier protein] + Palmitoyl-ACP (n-C16:0ACP) → 3-Oxooctadecanoyl-[acyl-carrier protein] + Acyl carrier protein + CO2  (cytosol)
   Genes: WP_068077052.1 or WP_068077794.1

29. 3-oxoacyl-[acyl-carrier-protein] reductase (n-C18:0), EC 1.1.1.100
   3-Oxooctadecanoyl-[acyl-carrier protein] + H+ + NADPH ⇌ (R)-3-Hydroxyoctadecanoyl-[acyl-carrier protein] + NADP+  (cytosol)
   Genes: WP_068071704.1 or WP_068072551.1 or WP_068076259.1 or WP_084355870.1

30. 3-hydroxyacyl-[acyl-carrier-protein] dehydratase (n-C18:0), EC 4.2.1.61
   (R)-3-Hydroxyoctadecanoyl-[acyl-carrier protein] → H2O + Trans-octadec-2-enoyl-[acyl-carrier protein]  (cytosol)
   Genes: WP_068074919.1

31. Enoyl-[acyl-carrier-protein] reductase (NADH) (n-C18:0), EC 1.3.1.9
   H+ + NADH + Trans-octadec-2-enoyl-[acyl-carrier protein] → NAD+ + Octadecanoyl-ACP (n-C18:0ACP)  (cytosol)
   Genes: WP_068071173.1 or WP_068073412.1

32. Enoyl-[acyl-carrier-protein] reductase (NADPH) (n-C18:0), EC 1.3.1.10
   H+ + NADPH + Trans-octadec-2-enoyl-[acyl-carrier protein] → NADP+ + Octadecanoyl-ACP (n-C18:0ACP)  (cytosol)
   Genes: WP_068073412.1

33. Acyl-[acyl-carrier-protein] synthetase (n-C14:0), EC 6.2.1.20
   Acyl carrier protein + ATP + Tetradecanoate (n-C14:0) → AMP + Myristoyl-ACP (n-C14:0ACP) + Diphosphate  (cytosol)
   Genes: WP_068076563.1 or WP_068077815.1

34. Acyl-[acyl-carrier-protein] synthetase  (n-C14:1), EC 6.2.1.20
   Acyl carrier protein + ATP + Tetradecenoate (n-C14:1) → AMP + Diphosphate + Cis-tetradec-7-enoyl-[acyl-carrier protein] (n-C14:1)  (cytosol)
   Genes: WP_068076563.1 or WP_068077815.1

35. 3-oxoacyl-[acyl-carrier-protein] synthase (n-C16:1), EC 2.3.1.41
   H+ + Malonyl-[acyl-carrier protein] + Cis-tetradec-7-enoyl-[acyl-carrier protein] (n-C14:1) → 3-oxo-cis-palm-9-eoyl-[acyl-carrier protein] + Acyl carrier protein + CO2  (cytosol)
   Genes: WP_068077052.1 or WP_068077794.1

36. 3-oxoacyl-[acyl-carrier-protein] reductase (n-C16:1), EC 1.1.1.100
   3-oxo-cis-palm-9-eoyl-[acyl-carrier protein] + H+ + NADPH → (R)-3-hydroxy-cis-palm-9-eoyl-[acyl-carrier protein] + NADP+  (cytosol)
   Genes: WP_068071704.1 or WP_068072551.1 or WP_068076259.1 or WP_084355870.1

37. 3-hydroxyacyl-[acyl-carrier-protein] dehydratase (n-C16:1), EC 4.2.1.61
   (R)-3-hydroxy-cis-palm-9-eoyl-[acyl-carrier protein] → H2O + Trans-3-cis-9-palmitoleoyl-[acyl-carrier protein]  (cytosol)
   Genes: WP_068074919.1

38. Enoyl-[acyl-carrier-protein] reductase (NADH) (n-C16:1), EC 1.3.1.9
   H+ + NADH + Trans-3-cis-9-palmitoleoyl-[acyl-carrier protein] → Cis-hexadec-9-enoyl-[acyl-carrier protein] (n-C16:1) + NAD+  (cytosol)
   Genes: WP_068071173.1 or WP_068073412.1

39. 3-oxoacyl-[acyl-carrier-protein] synthase (n-C18:1), EC 2.3.1.179
   H+ + Cis-hexadec-9-enoyl-[acyl-carrier protein] (n-C16:1) + Malonyl-[acyl-carrier protein] → 3-oxo-cis-vacc-11-enoyl-[acyl-carrier protein] + Acyl carrier protein + CO2  (cytosol)
   Genes: WP_068077052.1 or WP_068077794.1

40. 3-oxoacyl-[acyl-carrier-protein] reductase (n-C18:1), EC 1.1.1.100
   3-oxo-cis-vacc-11-enoyl-[acyl-carrier protein] + H+ + NADPH → (R)-3-hydroxy-cis-vacc-11-enoyl-[acyl-carrier protein] + NADP+  (cytosol)
   Genes: WP_068071704.1 or WP_068072551.1 or WP_068076259.1 or WP_084355870.1

41. 3-hydroxyacyl-[acyl-carrier-protein] dehydratase (n-C18:1), EC 4.2.1.61
   (R)-3-hydroxy-cis-vacc-11-enoyl-[acyl-carrier protein] → H2O + Trans-3-cis-11-vacceoyl-[acyl-carrier protein]  (cytosol)
   Genes: WP_068074919.1

42. Enoyl-[acyl-carrier-protein] reductase (NADH) (n-C18:1), EC 1.3.1.9
   H+ + NADH + Trans-3-cis-11-vacceoyl-[acyl-carrier protein] → NAD+ + Cis-octadec-11-enoyl-[acyl-carrier protein] (n-C18:1)  (cytosol)
   Genes: WP_068071173.1 or WP_068073412.1

43. Enoyl-[acyl-carrier-protein] reductase (NADPH) (n-C18:1), EC 1.3.1.10
   H+ + NADPH + Trans-3-cis-11-vacceoyl-[acyl-carrier protein] → NADP+ + Cis-octadec-11-enoyl-[acyl-carrier protein] (n-C18:1)  (cytosol)
   Genes: WP_068073412.1

44. Acyl-[acyl-carrier-protein] synthetase  (n-C16:0), EC 6.2.1.20
   Acyl carrier protein + ATP + Hexadecanoate (n-C16:0) → AMP + Palmitoyl-ACP (n-C16:0ACP) + Diphosphate  (cytosol)
   Genes: WP_068076563.1 or WP_068077815.1

45. Acyl-[acyl-carrier-protein] synthetase  (n-C16:1)
   Acyl carrier protein + ATP + Hexadecenoate (n-C16:1) → AMP + Cis-hexadec-9-enoyl-[acyl-carrier protein] (n-C16:1) + Diphosphate  (cytosol)
   Genes: WP_068076563.1 or WP_068077815.1

46. Acyl-[acyl-carrier-protein] synthetase  (n-C18:1)
   Acyl carrier protein + ATP + Octadecenoate (n-C18:1) → AMP + Cis-octadec-11-enoyl-[acyl-carrier protein] (n-C18:1) + Diphosphate  (cytosol)
   Genes: WP_068076563.1 or WP_068077815.1

47. Acyl-[acyl-carrier-protein] synthetase  (n-C18:0), EC 6.2.1.20
   Acyl carrier protein + ATP + Octadecanoate (n-C18:0) → AMP + Octadecanoyl-ACP (n-C18:0ACP) + Diphosphate  (cytosol)
   Genes: WP_068076563.1 or WP_068077815.1

48. Acyl-[acyl-carrier-protein] synthetase  (n-C12:0), EC 6.2.1.
   Acyl carrier protein + ATP + Dodecanoate (n-C12:0) → AMP + Dodecanoyl-ACP (n-C12:0ACP) + Diphosphate  (cytosol)
   Genes: WP_068076563.1 or WP_068077815.1

49. Acyl-[acyl-carrier-protein] synthetase  (n-C10:0), EC 6.2.1.20
   Acyl carrier protein + ATP + Decanoate (n-C10:0) → AMP + Decanoyl-ACP (n-C10:0ACP) + Diphosphate  (cytosol)
   Genes: WP_068076563.1 or WP_068077815.1

50. Acyl-[acyl-carrier-protein] synthetase  (n-C8:0), EC 6.2.1.
   Acyl carrier protein + ATP + Octanoate (n-C8:0) → AMP + Octanoyl-ACP (n-C8:0ACP) + Diphosphate  (cytosol)
   Genes: WP_068076563.1 or WP_068077815.1

51. Enoyl-[acyl-carrier-protein] reductase (NADPH) (n-C16:1), EC 1.3.1.10
   H+ + NADPH + Trans-3-cis-9-palmitoleoyl-[acyl-carrier protein] → Cis-hexadec-9-enoyl-[acyl-carrier protein] (n-C16:1) + NADP+  (cytosol)
   Genes: WP_068073412.1

52. Enoyl-[acyl-carrier-protein] reductase (NADPH) (n-C16:0), EC 1.3.1.10
   H+ + NADPH + Trans-Hexadec-2-enoyl-[acyl-carrier protein] → NADP+ + Palmitoyl-ACP (n-C16:0ACP)  (cytosol)
   Genes: WP_068073412.1

53. Enoyl-[acyl-carrier-protein] reductase (NADPH) (n-C14:0), EC 2.3.1.86
   H+ + NADPH + Trans-Tetradec-2-enoyl-[acyl-carrier protein] → Myristoyl-ACP (n-C14:0ACP) + NADP+  (cytosol)
   Genes: WP_068073412.1

54. Enoyl-[acyl-carrier-protein] reductase (NADPH) (n-C12:0), EC 2.3.1.86
   H+ + NADPH + Trans-Dodec-2-enoyl-[acyl-carrier protein] → Dodecanoyl-ACP (n-C12:0ACP) + NADP+  (cytosol)
   Genes: WP_068073412.1

55. Enoyl-[acyl-carrier-protein] reductase (NADPH) (n-C10:0), EC 2.3.1.86
   H+ + NADPH + Trans-Dec-2-enoyl-[acyl-carrier protein] → Decanoyl-ACP (n-C10:0ACP) + NADP+  (cytosol)
   Genes: WP_068073412.1

56. Trans-2-decenoyl-ACP isomerase
   Trans-Dec-2-enoyl-[acyl-carrier protein] ⇌ Cis-dec-3-enoyl-[acyl-carrier protein] (n-C10:1)  (cytosol)
   Genes: WP_068074919.1

57. 3-oxoacyl-[acyl-carrier-protein] synthase (n-C12:1), EC 2.3.1.41
   Cis-dec-3-enoyl-[acyl-carrier protein] (n-C10:1) + H+ + Malonyl-[acyl-carrier protein] → 3-oxo-cis-dodec-5-enoyl-[acyl-carrier protein] + Acyl carrier protein + CO2  (cytosol)
   Genes: WP_068077052.1 or WP_068077794.1

58. 3-oxoacyl-[acyl-carrier-protein] reductase (n-C12:1), EC 1.1.1.100
   3-oxo-cis-dodec-5-enoyl-[acyl-carrier protein] + H+ + NADPH → (R)-3-hydroxy-cis-dodec-5-enoyl-[acyl-carrier protein] + NADP+  (cytosol)
   Genes: WP_068071704.1 or WP_068072551.1 or WP_068076259.1 or WP_084355870.1

59. 3-hydroxyacyl-[acyl-carrier-protein] dehydratase (n-C12:1), EC 4.2.1.61
   (R)-3-hydroxy-cis-dodec-5-enoyl-[acyl-carrier protein] → H2O + Trans-3-cis-5-dodecenoyl-[acyl-carrier protein]  (cytosol)
   Genes: WP_068074919.1

60. Enoyl-[acyl-carrier-protein] reductase (NADH) (n-C12:1), EC 1.3.1.9
   H+ + NADH + Trans-3-cis-5-dodecenoyl-[acyl-carrier protein] → Cis-dodec-5-enoyl-[acyl-carrier protein] (n-C12:1) + NAD+  (cytosol)
   Genes: WP_068071173.1 or WP_068073412.1

61. 3-oxoacyl-[acyl-carrier-protein] synthase (n-C14:1), EC 2.3.1.41
   Cis-dodec-5-enoyl-[acyl-carrier protein] (n-C12:1) + H+ + Malonyl-[acyl-carrier protein] → 3-oxo-cis-myristol-7-eoyl-[acyl-carrier protein] + Acyl carrier protein + CO2  (cytosol)
   Genes: WP_068077052.1 or WP_068077794.1

62. 3-oxoacyl-[acyl-carrier-protein] reductase (n-C14:1), EC 1.1.1.100
   3-oxo-cis-myristol-7-eoyl-[acyl-carrier protein] + H+ + NADPH → (R)-3-hydroxy-cis-myristol-7-eoyl-[acyl-carrier protein] + NADP+  (cytosol)
   Genes: WP_068071704.1 or WP_068072551.1 or WP_068076259.1 or WP_084355870.1

63. 3-hydroxyacyl-[acyl-carrier-protein] dehydratase (n-C14:1), EC 4.2.1.61
   (R)-3-hydroxy-cis-myristol-7-eoyl-[acyl-carrier protein] → H2O + Trans-3-cis-7-myristoleoyl-[acyl-carrier protein]  (cytosol)
   Genes: WP_068074919.1

64. Enoyl-[acyl-carrier-protein] reductase (NADH) (n-C14:1), EC 1.3.1.9
   H+ + NADH + Trans-3-cis-7-myristoleoyl-[acyl-carrier protein] → NAD+ + Cis-tetradec-7-enoyl-[acyl-carrier protein] (n-C14:1)  (cytosol)
   Genes: WP_068071173.1 or WP_068073412.1

65. Enoyl-[acyl-carrier-protein] reductase (NADPH) (n-C14:1), EC 1.3.1.10
   H+ + NADPH + Trans-3-cis-7-myristoleoyl-[acyl-carrier protein] → NADP+ + Cis-tetradec-7-enoyl-[acyl-carrier protein] (n-C14:1)  (cytosol)
   Genes: WP_068073412.1

66. Enoyl-[acyl-carrier-protein] reductase (NADPH) (n-C12:1), EC 1.3.1.10
   H+ + NADPH + Trans-3-cis-5-dodecenoyl-[acyl-carrier protein] → Cis-dodec-5-enoyl-[acyl-carrier protein] (n-C12:1) + NADP+  (cytosol)
   Genes: WP_068073412.1

67. Enoyl-[acyl-carrier-protein] reductase (NADPH) (n-C8:0), EC 2.3.1.86
   H+ + NADPH + Trans-Oct-2-enoyl-[acyl-carrier protein] → NADP+ + Octanoyl-ACP (n-C8:0ACP)  (cytosol)
   Genes: WP_068073412.1

68. Enoyl-[acyl-carrier-protein] reductase (NADPH) (n-C6:0), EC 2.3.1.86
   H+ + NADPH + Trans-Hex-2-enoyl-[acyl-carrier protein] → Hexanoyl-ACP (n-C6:0ACP) + NADP+  (cytosol)
   Genes: WP_068073412.1

69. Enoyl-[acyl-carrier-protein] reductase (NADPH) (n-C4:0), EC 2.3.1.86
   But-2-enoyl-[acyl-carrier protein] + H+ + NADPH → Butyryl-ACP (n-C4:0ACP) + NADP+  (cytosol)
   Genes: WP_068073412.1

70. D-alanine-D-alanine ligase (reversible), EC 6.3.2.4
   2 D-Alanine + ATP ⇌ ADP + D-Alanyl-D-alanine + H+ + Phosphate  (cytosol)
   Genes: WP_068072051.1 or WP_084355916.1

71. UDP-N-acetylmuramoyl-L-alanyl-D-glutamyl-meso-2,6-diaminopimeloyl-D-alanyl-D-alanine synthetase, EC 6.3.2.10
   D-Alanyl-D-alanine + ATP + UDP-N-acetylmuramoyl-L-alanyl-D-gamma-glutamyl-meso-2,6-diaminopimelate → ADP + H+ + Phosphate + UDP-N-acetylmuramoyl-L-alanyl-D-glutamyl-meso-2,6-diaminopimeloyl-D-alanyl-D-alanine  (cytosol)
   Genes: WP_068072042.1

72. Phospho-N-acetylmuramoyl-pentapeptide-transferase (meso-2,6-diaminopimelate), EC 2.7.8.13
   Undecaprenyl phosphate + UDP-N-acetylmuramoyl-L-alanyl-D-glutamyl-meso-2,6-diaminopimeloyl-D-alanyl-D-alanine → Undecaprenyl-diphospho-N-acetylmuramoyl-L-alanyl-D-glutamyl-meso-2,6-diaminopimeloyl-D-alanyl-D-alanine + UMP  (cytosol)
   Genes: WP_068072044.1

73. UDP-N-acetylglucosamine-N-acetylmuramyl-(pentapeptide)pyrophosphoryl-undecaprenol N-acetylglucosamine transferase, EC 2.4.1.227
   UDP-N-acetyl-D-glucosamine + Undecaprenyl-diphospho-N-acetylmuramoyl-L-alanyl-D-glutamyl-meso-2,6-diaminopimeloyl-D-alanyl-D-alanine → H+ + Undecaprenyl-diphospho-N-acetylmuramoyl-(N-acetylglucosamine)-L-ala-D-glu-meso-2,6-diaminopimeloyl-D-ala-D-ala + UDP  (cytosol)
   Genes: WP_068072047.1

74. Ethanolamine ammonia-lyase, EC 4.3.1.7
   Ethanolamine → Acetaldehyde + Ammonium  (cytosol)

75. Fatty-acid-CoA ligase (decanoate transport via vectoral Co-A coupling)
   ATP [cytosol] + CoA [cytosol] + Decanoate (n-C10:0) [periplasm] + H+ [periplasm] → AMP [cytosol] + Decanoyl-CoA (n-C10:0CoA) [cytosol] + H+ [cytosol] + Diphosphate [cytosol]
   Genes: WP_068071563.1 or WP_068071655.1 or WP_068074744.1 or WP_068075781.1 or WP_068076816.1 or WP_068077707.1

76. Fatty-acid-CoA thioesterase (decanoate), EC 3.1.2.2
   Decanoyl-CoA (n-C10:0CoA) + H2O → CoA + Decanoate (n-C10:0) + H+  (cytosol)
   Genes: WP_068073912.1

77. Fatty-acid-CoA ligase (dodecanoate transport via vectoral Co-A coupling)
   ATP [cytosol] + CoA [cytosol] + Dodecanoate (n-C12:0) [periplasm] + H+ [periplasm] → AMP [cytosol] + Dodecanoyl-CoA (n-C12:0CoA) [cytosol] + H+ [cytosol] + Diphosphate [cytosol]
   Genes: WP_068071563.1 or WP_068071655.1 or WP_068074744.1 or WP_068075781.1 or WP_068076816.1 or WP_068077707.1

78. Fatty-acid-CoA thioesterase (dodecanoate), EC 3.1.2.2
   Dodecanoyl-CoA (n-C12:0CoA) + H2O → CoA + Dodecanoate (n-C12:0) + H+  (cytosol)
   Genes: WP_068073912.1

79. Fatty-acid-CoA ligase (tetradecanoate transport via vectoral Co-A coupling)
   ATP [cytosol] + CoA [cytosol] + H+ [periplasm] + Tetradecanoate (n-C14:0) [periplasm] → AMP [cytosol] + H+ [cytosol] + Diphosphate [cytosol] + Tetradecanoyl-CoA (n-C14:0CoA) [cytosol]
   Genes: WP_068071563.1 or WP_068071655.1 or WP_068074744.1 or WP_068075781.1 or WP_068076816.1 or WP_068077707.1

80. Fatty-acid-CoA thioesterase (tetradecanoate), EC 3.1.2.2
   H2O + Tetradecanoyl-CoA (n-C14:0CoA) → CoA + H+ + Tetradecanoate (n-C14:0)  (cytosol)
   Genes: WP_068073912.1 or WP_068075792.1

81. Fatty-acid-CoA ligase (tetradecenoate transport via vectoral Co-A coupling)
   ATP [cytosol] + CoA [cytosol] + H+ [periplasm] + Tetradecenoate (n-C14:1) [periplasm] → AMP [cytosol] + H+ [cytosol] + Diphosphate [cytosol] + Tetradecenoyl-CoA (n-C14:1CoA) [cytosol]
   Genes: WP_068071563.1 or WP_068071655.1 or WP_068074744.1 or WP_068075781.1 or WP_068076816.1 or WP_068077707.1

82. Fatty-acid-CoA thioesterase (tetradecenoate)
   H2O + Tetradecenoyl-CoA (n-C14:1CoA) → CoA + H+ + Tetradecenoate (n-C14:1)  (cytosol)
   Genes: WP_068073912.1

83. Fatty-acid-CoA ligase (hexadecanoate transport via vectoral Co-A coupling)
   ATP [cytosol] + CoA [cytosol] + H+ [periplasm] + Hexadecanoate (n-C16:0) [periplasm] → AMP [cytosol] + H+ [cytosol] + Palmitoyl-CoA (n-C16:0CoA) [cytosol] + Diphosphate [cytosol]
   Genes: WP_068071563.1 or WP_068071655.1 or WP_068074744.1 or WP_068075781.1 or WP_068076816.1 or WP_068077707.1

84. Fatty-acid-CoA thioesterase (hexadecanoate), EC 3.1.2.22
   H2O + Palmitoyl-CoA (n-C16:0CoA) → CoA + H+ + Hexadecanoate (n-C16:0)  (cytosol)
   Genes: WP_068073912.1 or WP_068075792.1

85. Fatty-acid-CoA ligase (hexadecenoate transport via vectoral Co-A coupling)
   ATP [cytosol] + CoA [cytosol] + H+ [periplasm] + Hexadecenoate (n-C16:1) [periplasm] → AMP [cytosol] + H+ [cytosol] + Hexadecenoyl-CoA (n-C16:1CoA) [cytosol] + Diphosphate [cytosol]
   Genes: WP_068071563.1 or WP_068071655.1 or WP_068074744.1 or WP_068075781.1 or WP_068076816.1 or WP_068077707.1

86. Fatty-acid-CoA thioesterase (hexadecenoate)
   H2O + Hexadecenoyl-CoA (n-C16:1CoA) → CoA + H+ + Hexadecenoate (n-C16:1)  (cytosol)
   Genes: WP_068073912.1 or WP_068075792.1

87. Fatty-acid-CoA ligase (octadecanoate transport via vectoral Co-A coupling)
   ATP [cytosol] + CoA [cytosol] + H+ [periplasm] + Octadecanoate (n-C18:0) [periplasm] → AMP [cytosol] + H+ [cytosol] + Diphosphate [cytosol] + Stearoyl-CoA (n-C18:0CoA) [cytosol]
   Genes: WP_068071563.1 or WP_068071655.1 or WP_068074744.1 or WP_068075781.1 or WP_068076816.1 or WP_068077707.1

88. Fatty-acid-CoA thioesterase (octadecanoate), EC 3.1.2.2
   H2O + Stearoyl-CoA (n-C18:0CoA) → CoA + H+ + Octadecanoate (n-C18:0)  (cytosol)
   Genes: WP_068073912.1

89. Fatty-acid-CoA ligase (octadecenoate transport via vectoral Co-A coupling)
   ATP [cytosol] + CoA [cytosol] + H+ [periplasm] + Octadecenoate (n-C18:1) [periplasm] → AMP [cytosol] + H+ [cytosol] + Octadecenoyl-CoA (n-C18:1CoA) [cytosol] + Diphosphate [cytosol]
   Genes: WP_068071563.1 or WP_068071655.1 or WP_068074744.1 or WP_068075781.1 or WP_068076816.1 or WP_068077707.1

90. Fatty-acid-CoA thioesterase (octadecenoate)
   H2O + Octadecenoyl-CoA (n-C18:1CoA) → CoA + H+ + Octadecenoate (n-C18:1)  (cytosol)
   Genes: WP_068073912.1

91. Fatty-acid-CoA ligase (hexanoate transport via vectoral Co-A coupling)
   ATP [cytosol] + CoA [cytosol] + H+ [periplasm] + Hexanoate (n-C6:0) [periplasm] → AMP [cytosol] + H+ [cytosol] + Hexanoyl-CoA (n-C6:0CoA) [cytosol] + Diphosphate [cytosol]
   Genes: WP_068071563.1 or WP_068071655.1 or WP_068074744.1 or WP_068075781.1 or WP_068076816.1 or WP_068077707.1

92. Fatty-acid-CoA thioesterase (hexanoate)
   H2O + Hexanoyl-CoA (n-C6:0CoA) → CoA + H+ + Hexanoate (n-C6:0)  (cytosol)
   Genes: WP_068073912.1

93. Fatty-acid-CoA ligase (octanoate transport via vectoral Co-A coupling)
   ATP [cytosol] + CoA [cytosol] + H+ [periplasm] + Octanoate (n-C8:0) [periplasm] → AMP [cytosol] + H+ [cytosol] + Octanoyl-CoA (n-C8:0CoA) [cytosol] + Diphosphate [cytosol]
   Genes: WP_068071563.1 or WP_068071655.1 or WP_068074744.1 or WP_068075781.1 or WP_068076816.1 or WP_068077707.1

94. Fatty-acid-CoA thioesterase (octanoate)
   H2O + Octanoyl-CoA (n-C8:0CoA) → CoA + H+ + Octanoate (n-C8:0)  (cytosol)
   Genes: WP_068073912.1

95. Glucosamine-1-phosphate N-acetyltransferase, EC 2.3.1.157
   Acetyl-CoA + D-Glucosamine 1-phosphate → N-Acetyl-D-glucosamine 1-phosphate + CoA + H+  (cytosol)
   Genes: WP_068070760.1 or WP_068074571.1

96. UDP-N-acetylglucosamine diphosphorylase, EC 2.7.7.23
   N-Acetyl-D-glucosamine 1-phosphate + H+ + UTP → Diphosphate + UDP-N-acetyl-D-glucosamine  (cytosol)
   Genes: WP_068070760.1 or WP_068074571.1

97. UDP-N-acetylglucosamine 1-carboxyvinyltransferase, EC 2.5.1.7
   Phosphoenolpyruvate + UDP-N-acetyl-D-glucosamine → Phosphate + UDP-N-acetyl-3-O-(1-carboxyvinyl)-D-glucosamine  (cytosol)
   Genes: WP_068076246.1

98. UDP-N-acetylenolpyruvoylglucosamine reductase, EC 1.3.1.98
   H+ + NADPH + UDP-N-acetyl-3-O-(1-carboxyvinyl)-D-glucosamine → NADP+ + UDP-N-acetylmuramate  (cytosol)
   Genes: WP_068072049.1

99. UDP-N-acetylmuramoyl-L-alanine synthetase, EC 6.3.2.8
   L-Alanine + ATP + UDP-N-acetylmuramate → ADP + H+ + Phosphate + UDP-N-acetylmuramoyl-L-alanine  (cytosol)
   Genes: WP_068072048.1 or WP_068072692.1

100. UDP-N-acetylmuramoyl-L-alanyl-D-glutamate synthetase, EC 6.3.2.9
   ATP + D-Glutamate + UDP-N-acetylmuramoyl-L-alanine → ADP + H+ + Phosphate + UDP-N-acetylmuramoyl-L-alanyl-D-glutamate  (cytosol)
   Genes: WP_068072046.1

101. UDP-N-acetylmuramoyl-L-alanyl-D-glutamyl-meso-2,6-diaminopimelate synthetase, EC 6.3.2.13
   Meso-2,6-Diaminoheptanedioate + ATP + UDP-N-acetylmuramoyl-L-alanyl-D-glutamate → ADP + H+ + Phosphate + UDP-N-acetylmuramoyl-L-alanyl-D-gamma-glutamyl-meso-2,6-diaminopimelate  (cytosol)
   Genes: WP_068072041.1

102. Alpha-D-glucose cytidylyltransferase, EC 2.7.7.33
   CTP + D-Glucose 1-phosphate + H+ ⇌ Diphosphate + CDP-glucose  (cytosol)
   Genes: WP_068074015.1

103. CDP glucose 4 6 dehydratase, EC 4.2.1.45
   CDP-glucose → H2O + CDP-4-dehydro-6-deoxy-D-glucose  (cytosol)

104. CDP 4 dehydro 6 deoxyglucose reductase
   H+ + NADH + CDP-4-dehydro-6-deoxy-D-glucose → H2O + NAD+ + CDP-4-dehydro-3-6-dideoxy-D-glucose  (cytosol)

105. CDP abequose synthase
   H+ + NADH + CDP-4-dehydro-3-6-dideoxy-D-glucose → NAD+ + CDP-abequose  (cytosol)

106. Abequosyl transferase
   CDP-abequose + Undecaprenyl diphosphate galactose-rhamnose-mannose → CDP + H+ + Undecaprenyl diphosphate galactose-rhamnose-mannose-abequose  (cytosol)

107. O-antigen Acetyl-Transferase
   Acetyl-CoA + Undecaprenyl diphosphate galactose-rhamnose-mannose-abequose → CoA + Undecaprenyl diphosphate galactose-rhamnose-mannose-abequose-acetyl  (cytosol)

108. Glucose-1-phosphate thymidylyltransferase, EC 2.7.7.24
   DTTP + D-Glucose 1-phosphate + H+ → DTDPglucose + Diphosphate  (cytosol)
   Genes: WP_068074015.1 or WP_068077154.1

109. DTDPglucose 4,6-dehydratase, EC 4.2.1.46
   DTDPglucose → DTDP-4-dehydro-6-deoxy-D-glucose + H2O  (cytosol)
   Genes: WP_068077158.1 or WP_084355926.1

110. DTDP-4-dehydrorhamnose 3,5-epimerase, EC 5.1.3.13
   DTDP-4-dehydro-6-deoxy-D-glucose → DTDP-4-dehydro-6-deoxy-L-mannose  (cytosol)
   Genes: WP_068077160.1

111. DTDP-4-dehydrorhamnose reductase, EC 1.1.1.133
   DTDP-4-dehydro-6-deoxy-L-mannose + H+ + NADPH → DTDP-L-rhamnose + NADP+  (cytosol)
   Genes: WP_068077156.1

112. Rhamnosyl transferase
   DTDP-L-rhamnose + Undecaprenyl diphosphate galactose → DTDP + H+ + Undecaprenyl diphosphate galactose-rhamnose  (cytosol)

113. Mannosyl transferase
   GDP-D-mannose + Undecaprenyl diphosphate galactose-rhamnose → GDP + H+ + Undecaprenyl diphosphate galactose-rhamnose-mannose  (cytosol)

114. UTP-glucose-1-phosphate uridylyltransferase (irreversible), EC 2.7.7.9
   D-Glucose 1-phosphate + H+ + UTP → Diphosphate + UDPglucose  (cytosol)
   Genes: WP_068076244.1

115. UDPglucose 6-dehydrogenase, EC 1.1.1.22
   H2O + 2 NAD+ + UDPglucose → 3 H+ + 2 NADH + UDP-D-glucuronate  (cytosol)
   Genes: WP_068078576.1

116. Glutamine-fructose-6-phosphate transaminase, EC 2.6.1.16
   D-Fructose 6-phosphate + L-Glutamine → D-Glucosamine 6-phosphate + L-Glutamate  (cytosol)
   Genes: WP_068074559.1

117. Phosphoglucosamine mutase, EC 5.4.2.10
   D-Glucosamine 1-phosphate ⇌ D-Glucosamine 6-phosphate  (cytosol)
   Genes: WP_068071007.1

118. Glutamate racemase, EC 5.1.1.3
   D-Glutamate ⇌ L-Glutamate  (cytosol)
   Genes: WP_084356101.1

119. Myo-inositol 1-phosphatase, EC 3.1.3.25
   H2O + 1D-myo-Inositol 1-phosphate → Myo-Inositol + Phosphate  (cytosol)
   Genes: WP_068076160.1 or WP_068076445.1 or WP_068076480.1

120. Undecaprenyl-diphosphatase
   H2O + Undecaprenyl diphosphate → H+ + Phosphate + Undecaprenyl phosphate  (cytosol)
   Genes: WP_068077731.1

121. Undecaprenol-phosphate galactosephosphotransferase
   2 H+ + Undecaprenyl phosphate + UDPgalactose → UMP + Undecaprenyl diphosphate galactose  (cytosol)

122. GDP-mannose phyrophosphatase, EC 3.6.1.21
   GDP-D-mannose + H2O → GMP + 2 H+ + D-Mannose 1-phosphate  (cytosol)

123. Mannose-1-phosphate guanylyltransferase (GDP), EC 2.7.7.22
   GDP + H+ + D-Mannose 1-phosphate → GDP-D-mannose + Phosphate  (cytosol)
   Genes: WP_068073221.1